Acetyl-CoA biosynthesis in Neobittarella massiliensis (ex Bilen et al. 2018)

Class: Metabolic intermediate biosynthesis. Proteins placed by automatic annotation (unreviewed entries).

Sub-pathway: acetyl-CoA from acetate
Step 1 of 2: acetate kinase (EC 2.7.2.1). Genes: ackA (H8K20_02545, A0A8J6IP29)
  acetate + ATP = acetyl phosphate + ADP [RHEA:11352]
